MapMan bin: Protein homeostasis > ubiquitin-proteasome system > N-degron pathways > Arg/N-degron pathway > N-terminal modification > cysteine oxidase (PCO)
Species: Triticum turgidum
Database: MapMan bin assignment (PLAZA 5.0)
Identifier: 19.2.1.2.1.1
Parent bin: Protein homeostasis > ubiquitin-proteasome system > N-degron pathways > Arg/N-degron pathway > N-terminal modification

Genes assigned to this bin (13):
TRITD5Bv1G111400, TRITD1Bv1G225780, TRITD1Av1G227890, TRITD5Bv1G008040, TRITD5Bv1G008010, TRITD5Av1G009970, TRITD5Av1G010030, TRITD2Av1G282180, TRITD6Av1G168300, TRITD5Av1G132440, TRITD5Av1G009990, TRITD6Bv1G154040, TRITD2Bv1G248810
